DTTP biosynthesis in Georgenia subflava

Class: Pyrimidine metabolism. Proteins placed by automatic annotation (unreviewed entries).

Member: thymidylate synthase (EC 2.1.1.45). Genes: thyA (GB881_15860, A0A6N7ETJ3)
  dUMP + (6R)-5,10-methylene-5,6,7,8-tetrahydrofolate = 7,8-dihydrofolate + dTMP [RHEA:12104]
